# Starch and sucrose metabolism - Acidianus ambivalens
KEGG pathway aamb00500
Organism: Acidianus ambivalens (Prokaryotes > Archaea > Thermoproteota > Acidianus)
The steps and any description are KEGG's general ones. This genome's genes are matched to them by orthology.
Class: Metabolism > Carbohydrate metabolism

Trehalose biosynthesis, D-glucose-1P => trehalose (module M00565, partly present)
1. D-Glucose 1-phosphate => ADP-glucose. Reaction R00948. No gene is listed for this step.
2. ADP-glucose => Amylose. ADP-glucose + Amylose <=> ADP + Amylose (R02421, EC 2.4.1.21). Catalysed by starch synthase: D1866_06345.
3. Amylose => Starch. Reaction R02110. No gene is listed for this step.
4. Starch => Maltodextrin. Starch + n H2O <=> (n+1) Maltodextrin (R11261, EC 3.2.1.68). Catalysed by isoamylase: glgX (D1866_00010).
5. Maltodextrin <=> 1-alpha-D-[(1->4)-alpha-D-Glucosyl](n-1)-alpha-D-glucopyranoside (R01824, EC 5.4.99.15). Catalysed by (1->4)-alpha-D-glucan 1-alpha-D-glucosylmutase: treY (D1866_00005).
6. 1-alpha-D-[(1->4)-alpha-D-Glucosyl](n-1)-alpha-D-glucopyranoside => alpha,alpha-Trehalose. 1-alpha-D-[(1->4)-alpha-D-Glucosyl](n-1)-alpha-D-glucopyranoside + H2O <=> alpha,alpha-Trehalose + Maltodextrin (R11256, EC 3.2.1.141). Catalysed by maltooligosyltrehalose trehalohydrolase: treZ (D1866_00015).

Further reactions
- D-Glucose 1-phosphate <=> D-Glucose 6-phosphate (R08639, EC 5.4.2.2). Catalysed by phosphomannomutase / phosphoglucomutase: glmM (D1866_10715).
- D-Glucose + ADP-glucose => alpha,alpha-Trehalose. ADP-glucose + D-Glucose <=> alpha,alpha-Trehalose + ADP (R08946, EC 2.4.1.245). Catalysed by trehalose synthase: D1866_07015.
- D-Glucose + UDP-glucose => alpha,alpha-Trehalose. UDP-glucose + D-Glucose <=> alpha,alpha-Trehalose + UDP (R11306, EC 2.4.1.245). Catalysed by trehalose synthase: D1866_07015.
- D-Glucose 6-phosphate <=> D-Fructose 6-phosphate (R00771, EC 5.3.1.9). Catalysed by glucose/mannose-6-phosphate isomerase: D1866_10140.
- Starch => D-Glucose. Starch + H2O <=> D-Glucose + Starch (R01790, EC 3.2.1.3). Catalysed by glucoamylase: D1866_12610.
- Starch <=> Dextrin + Maltose (R02112, EC 3.2.1.1). Catalysed by alpha-amylase: D1866_06350.
- Maltose => D-Glucose. Maltose + H2O <=> 2 D-Glucose (R00028, EC 3.2.1.20). Catalysed by alpha-glucosidase: D1866_03190.
- Dextrin => D-Glucose. Dextrin + H2O <=> D-Glucose + Dextrin (R01791, EC 3.2.1.3). Catalysed by glucoamylase: D1866_12610.
- Maltodextrin => Maltose. Maltodextrin + H2O <=> Maltose (R11262, EC 3.2.1.1). Catalysed by alpha-amylase: D1866_06350.
- Sucrose => D-Glucose + D-Fructose. Sucrose + H2O <=> D-Fructose + D-Glucose (R00801, EC 3.2.1.20). Catalysed by alpha-glucosidase: D1866_03190.
